Organism: Mixta intestinalis. Proteins placed by automatic annotation (unreviewed entries).

Sub-pathway: D-glycero-alpha-D-manno-heptose 7-phosphate and D-glycero-beta-D-manno-heptose 7-phosphate from sedoheptulose 7-phosphate
Step 1 of 1: D-sedoheptulose-7-phosphate isomerase (EC 5.3.1.28). Genes: gmhA (C7M51_00213, A0A6P1PV79)
  2 D-sedoheptulose 7-phosphate = D-glycero-alpha-D-manno-heptose 7-phosphate + D-glycero-beta-D-manno-heptose 7-phosphate [RHEA:27489]

Pathway: D-glycero-D-manno-heptose 7-phosphate biosynthesis (carbohydrate biosynthesis) in Mixta intestinalis.
